Hormone signaling - Ceratina calcarata (carpenter bee)
KEGG pathway ccal04081
Organism: Ceratina calcarata (carpenter bee) (Eukaryotes > Animals > Insects > Hymenoptera)
Derived from the reference map by orthology, which does not show that the pathway is active here.
Class: Environmental Information Processing > Signaling molecules and interaction

[Interactions and regulation (reference wiring, genes placed by orthology)]
  Key: -> activation, -| inhibition, => induced expression, =| repressed expression, --- binding, -+- dissociation, ..> indirect effect, -/- lost interaction, ... state change.
  Galphaq group (Galphaq, Gbeta13F, Gbeta5, Ggamma30A) -> Plc21C/108625895 [PLCB]/108632694 [PLCB]
  Urodilatin -> 108630850 [NPR1]/108631565 [NPR1]
  108630850 [NPR1]/108631565 [NPR1] -> 3',5'-Cyclic GMP
  3',5'-Cyclic GMP -> for
  Dh44-R1 -> Galphaq group; Galphai group (Galphai, Galphao, Gbeta13F, Gbeta5, Ggamma30A); Galphas group (Galphas, Gbeta13F, Gbeta5, Ggamma30A)
  Galphas group -> Adcy2 group (Adcy2, Ac3, Adcy8, Ac13E, 108628661 [ADCY5])
  Adcy2 group -> 3',5'-Cyclic AMP
  3',5'-Cyclic AMP -> Pka-C1/108624761 [PKA]
  Galphai group -| Adcy2 group
  Dopamine -> Dop1; Dop2R; the complex of Dop1 + Dop2R
  Dop2R -> Galphai group
  Dop1 -> Galphas group
  Dop1 -> Galphaq group
  Dop1 --- Dop2R
  Galphai group -> Nos
  108622125 [AVPR1A] -> Galphas group
  ILP-2 -> InR-2/108622672 [INSR]
  InR-2/108622672 [INSR] -> chico
  chico -> Pi3K92E/Pi3K21B
  hop -> Stat92E
  ETHR -> Galphas group; Galphaq group
  108628818 [CCKBR] -> Galphaq group; cta group (cta, Gbeta13F, Gbeta5, Ggamma30A)
  cta group -> Rho1
  108629934 [CCKAR]/108628818 [CCKBR] -> Galphaq group; cta group
  Mad -> Med
  Src64B/108627077 [SRC] -> Pi3K92E/Pi3K21B
  108629533 [PTH1R] -> Galphaq group; Galphas group

[Genes]
  Galphaq (108626648): guanine nucleotide-binding protein G(q) subunit alpha isoform X6 [K04634]
  Gbeta13F (108627888): guanine nucleotide-binding protein G(I)/G(S)/G(T) subunit beta-1 [K04536]
  Gbeta5 (108629671): guanine nucleotide-binding protein subunit beta-2 [K04539]
  Ggamma30A (108632893): guanine nucleotide-binding protein subunit gamma-e [K04547]
  Plc21C (108623750): 1-phosphatidylinositol 4,5-bisphosphate phosphodiesterase classes I and II isoform X1 [K05858; EC 3.1.4.11]
  108625895: 1-phosphatidylinositol 4,5-bisphosphate phosphodiesterase-like isoform X2 [K05858; EC 3.1.4.11]
  108632694: 1-phosphatidylinositol 4,5-bisphosphate phosphodiesterase-like [K05858; EC 3.1.4.11]
  Galphas (108623734): guanine nucleotide-binding protein G(s) subunit alpha [K04632]
  Adcy2 (108631101): adenylate cyclase type 2 isoform X1 [K08042; EC 4.6.1.1]
  Ac3 (108626049): adenylate cyclase type 3 [K08043; EC 4.6.1.1]
  108628661: adenylate cyclase type 5-like [K08045; EC 4.6.1.1]
  Adcy8 (108626074): adenylate cyclase type 8 isoform X1 [K08048; EC 4.6.1.1]
  Ac13E (108624324): adenylate cyclase type 9 isoform X1 [K08049; EC 4.6.1.1]
  108624761: cAMP-dependent protein kinase catalytic subunit beta-like [K04345; EC 2.7.11.11]
  Pka-C1 (108632682): cAMP-dependent protein kinase catalytic subunit [K04345; EC 2.7.11.11]
  Galphai (108625145): guanine nucleotide-binding protein G(i) subunit alpha [K04630]
  Galphao (108632785): guanine nucleotide-binding protein G(o) subunit alpha isoform X1 [K04534]
  Dh44-R1 (108625409): diuretic hormone receptor-like isoform X1 [K04578]
  108622125: arg8-vasotocin receptor-like isoform X1 [K04226]
  hop (108628377): tyrosine-protein kinase hopscotch [K04447; EC 2.7.10.2]
  Stat92E (108630675): signal transducer and activator of transcription 5B isoform X1 [K11224]
  kar (108627291): monocarboxylate transporter 10 [K08187]
  Src64B (108626432): tyrosine-protein kinase Src64B-like isoform X1 [K05704; EC 2.7.10.2]
  108627077: tyrosine-protein kinase Src64B-like [K05704; EC 2.7.10.2]
  108629533: LOW QUALITY PROTEIN: parathyroid hormone/parathyroid hormone-related peptide receptor-like [K04585]
  108630850: atrial natriuretic peptide receptor 1-like isoform X1 [K12323; EC 4.6.1.2]
  108631565: atrial natriuretic peptide receptor 1 isoform X4 [K12323; EC 4.6.1.2]
  for (108631693): cGMP-dependent protein kinase, isozyme 2 forms cD4/T1/T3A/T3B-like isoform X1 [K07376; EC 2.7.11.12]
  Dop1 (108632466): dopamine receptor 1-like isoform X2 [K04144]
  Dop2R (108625913): dopamine D2-like receptor isoform X1 [K04145]
  Nos (108625325): nitric oxide synthase, salivary gland [K13240; EC 1.14.13.39]
  108632922: insulin-like growth factor I [K05459]
  chico (108623285): insulin receptor substrate 1-B isoform X1 [K16172]
  Pi3K92E (108624026): phosphatidylinositol 4,5-bisphosphate 3-kinase catalytic subunit delta isoform [K00922; EC 2.7.1.153]
  Pi3K21B (108629871): phosphatidylinositol 3-kinase regulatory subunit alpha isoform X2 [K02649]
  ILP-2 (108629740): bombyxin F-1-like isoform X1 [K04526]
  108622672: insulin receptor-like [K04527; EC 2.7.10.1]
  InR-2 (108623880): insulin-like receptor [K04527; EC 2.7.10.1]
  ETHR (108629499): growth hormone secretagogue receptor type 1-like isoform X1 [K04284]
  108628818: free fatty acid receptor 4-like isoform X1 [K04195]
  cta (108622504): guanine nucleotide-binding protein subunit alpha homolog [K04346]
  Rho1 (108625093): ras-like GTP-binding protein Rho1 isoform X1 [K04513]
  108629934: cholecystokinin receptor type A-like isoform X1 [K04194]
  sax (108626900): activin receptor type-1-like [K04675; EC 2.7.11.30]
  tkv (108627633): bone morphogenetic protein receptor type-1B [K13578; EC 2.7.11.30]
  Mad (108623761): protein mothers against dpp [K04676]
  Med (108630884): mothers against decapentaplegic homolog 4 isoform X3 [K04501]
  AdipoR (108630615): adiponectin receptor protein [K07297]
  Lkb1 (108629007): serine/threonine-protein kinase STK11 isoform X1 [K07298; EC 2.7.11.1]
  AkhR (108628668): gonadotropin-releasing hormone II receptor-like isoform X1 [K28251]
